Glycine biosynthesis in Spirosoma terrae

Class: Amino-acid biosynthesis. Proteins placed by automatic annotation (unreviewed entries).

Sub-pathway: glycine from L-serine
Step 1 of 1: glycine hydroxymethyltransferase (EC 2.1.2.1). Genes: glyA (GK108_23960, A0A6L9LFP2)
  (6R)-5,10-methylene-5,6,7,8-tetrahydrofolate + glycine + H2O = (6S)-5,6,7,8-tetrahydrofolate + L-serine [RHEA:15481]
